Monobactam biosynthesis - Burkholderia thailandensis E254
KEGG pathway bthe00261
Organism: Burkholderia thailandensis E254 (Prokaryotes > Bacteria > Betaproteobacteria > Burkholderia)
The steps and any description are KEGG's general ones. This genome's genes are matched to them by orthology.
Class: Metabolism > Biosynthesis of other secondary metabolites

Monobactams are beta-lactam antibiotics containing a monocyclic beta-lactam nucleus, which is structurally different from penicillin and cephalosporin core structures with another fused ring. This diagram shows biosynthesis of nocardicin A, a naturally occurring monobactam, via the pentapeptide formed by condensation of L-4-hydroxyphenylglycine (L-pHPG), L-arginine and L-serine. Other naturally occurring monobactams are also shown but the biosynthetic pathway is not yet fully characterized. Sulfazecin and other 3-aminomonobactamic acid derivatives are derived from serine or threonine, and tabtoxinine-beta-lactam is a phytotoxin. Aztreonam, a synthetic monobactam originally isolated as SQ 26,180 from Chromobacterium violaceum, is the first clinically used monobactam.

[Reactions]
* L-4-Hydroxyphenylglycine + L-Arginine + L-Serine => Nocardicin G. 5 ATP + 3 L-4-Hydroxyphenylglycine + L-Arginine + L-Serine + H2O <=> 5 AMP + 5 Diphosphate + Nocardicin G + L-4-Hydroxyphenylglycyl-L-arginine (R10880). Catalysed by MbtH protein: BTN_2662.
* L-Aspartate => 4-Phospho-L-aspartate. ATP + L-Aspartate <=> ADP + 4-Phospho-L-aspartate (R00480, EC 2.7.2.4). Catalysed by aspartate kinase: BTN_3138.
* Sulfate => Adenylyl sulfate. ATP + Sulfate <=> Diphosphate + Adenylyl sulfate (R00529, EC 2.7.7.4). Catalysed by sulfate adenylyltransferase subunit 1: cysN (BTN_1829); sulfate adenylyltransferase subunit 2: cysD (BTN_1828), cysD (BTN_3115).
* Pyruvate + L-Aspartate 4-semialdehyde => (2S,4S)-4-Hydroxy-2,3,4,5-tetrahydrodipicolinate. L-Aspartate 4-semialdehyde + Pyruvate <=> (2S,4S)-4-Hydroxy-2,3,4,5-tetrahydrodipicolinate + H2O (R10147, EC 4.3.3.7). Catalysed by 4-hydroxy-tetrahydrodipicolinate synthase: dapA (BTN_1336), BTN_1809, dapA (BTN_3158).
* (2S,4S)-4-Hydroxy-2,3,4,5-tetrahydrodipicolinate => 2,3,4,5-Tetrahydrodipicolinate. 2,3,4,5-Tetrahydrodipicolinate + NAD+ + H2O <=> (2S,4S)-4-Hydroxy-2,3,4,5-tetrahydrodipicolinate + NADH + H+ (R04198, EC 1.17.1.8). Catalysed by 4-hydroxy-tetrahydrodipicolinate reductase: dapB (BTN_487).
* (2S,4S)-4-Hydroxy-2,3,4,5-tetrahydrodipicolinate => 2,3,4,5-Tetrahydrodipicolinate. 2,3,4,5-Tetrahydrodipicolinate + NADP+ + H2O <=> (2S,4S)-4-Hydroxy-2,3,4,5-tetrahydrodipicolinate + NADPH + H+ (R04199, EC 1.17.1.8). Catalysed by 4-hydroxy-tetrahydrodipicolinate reductase: dapB.

[Other genes on the map]
* asd (BTN_5454): aspartate-semialdehyde dehydrogenase [K00133; EC 1.2.1.11]

[Compounds on the reference map, across all species]
S-Adenosyl-L-methionine; Pyruvate; L-Aspartate; Sulfate; L-Arginine; L-Serine; L-Tyrosine; L-Threonine; Adenylyl sulfate; L-Aspartate 4-semialdehyde; Isonocardicin A; 3-(4-Hydroxyphenyl)pyruvate; Nocardicin E; Nocardicin A; 4-Phospho-L-aspartate; (S)-4-Hydroxymandelate; 4-Hydroxyphenylglyoxylate; 2,3,4,5-Tetrahydrodipicolinate; N-Acetyl-L-2-amino-6-oxopimelate; L-4-Hydroxyphenylglycine; SQ 26180; Nocardicin C; Isonocardicin C; Nocardicin G; (2S,4S)-4-Hydroxy-2,3,4,5-tetrahydrodipicolinate; C20911; C20912; C20913; C20914; C20915; C20916; Tabtoxin; Tabtoxinine-beta-lactam; Isotabtoxin; Tabtoxinine-delta-lactam; N1-Acetyl-tabtoxinine-beta-lactam; Sulfazecin; MM 42842; 3alpha-Hydroxy-3-aminoacylmonobactamic acid

[Related pathways]
* Alanine, aspartate and glutamate metabolism; Glycine, serine and threonine metabolism; Lysine biosynthesis; Phenylalanine, tyrosine and tryptophan biosynthesis
